293424.5 (emmamglass/bacterialvaginosis_interactions): Fatty acid biosynthesis
Organism: uncultured Gardnerella sp.
34 reactions and 2 genes.
The model file names no subsystems; reactions are grouped by the subsystem or pathway that their identifiers have in BiGG, VMH, KEGG or MetaCyc, so a group may be only a fragment of its pathway.
Identifiers like gva:HMPREF0424_1199 are KEGG genes, often of other species, which seem to stand in for this genome's matching genes.

1. ACCOACr (rxn38011_c), EC 6.4.1.2
   Acetyl-CoA + ATP + H2CO3 => Malonyl-CoA + ADP + Phosphate + H+  (cytosol)
   Genes: gva:HMPREF0424_1199

2. FabD (rxn30156_c), EC 2.3.1.39, 2.3.1.85, 2.3.1.86
   H+ + Malonyl-CoA + ACP <=> CoA + Malonyl-acyl-carrierprotein-  (cytosol)
   Genes: gva:HMPREF0424_1197

3. 3-oxoacyl-[acyl-carrier-protein] synthase (rxn31276_c), EC 2.3.1.179, 2.3.1.180, 2.3.1.41
   Myristoyl-ACP + Malonyl-acyl-carrierprotein- <=> 3-oxohexadecanoyl-acp + CO2 + ACP  (cytosol)
   Genes: gva:HMPREF0424_1197

4. (3R)-3-Hydroxypalmitoyl-[acyl-carrier-protein]:NADP+ oxidoreductase (rxn31257_c), EC 1.1.1.100, 2.3.1.85, 2.3.1.86
   R-3-hydroxypalmitoyl-acyl-carrierprotein- + NADP + 2 H+ <=> NADPH + 3-oxohexadecanoyl-acp  (cytosol)
   Genes: gva:HMPREF0424_1197

5. Acetoacetyl-[Acyl-Carrier Protein] Synthase (rxn37965_c), EC 2.3.1.179, 2.3.1.180, 2.3.1.41
   Acetyl-ACP + Malonyl-acyl-carrierprotein- <=> Acetoacetyl-ACP + CO2 + ACP  (cytosol)
   Genes: gva:HMPREF0424_1197

6. (3R)-3-Hydroxybutanoyl-[acyl-carrier protein]:NADP+ oxidoreductase (rxn31254_c), EC 1.1.1.100, 2.3.1.85, 2.3.1.86
   (R)-3-Hydroxybutanoyl-[acyl-carrier protein] + NADP <=> NADPH + Acetoacetyl-ACP  (cytosol)
   Genes: gva:HMPREF0424_1197

7. 3-Oxoacyl-[Acyl-Carrier-Protein] Synthase Homolog (rxn30096_c), EC 2.3.1.-, 2.3.1.179, 2.3.1.41
   hexadecanoyl-acp + H+ + Malonyl-acyl-carrierprotein- <=> 3-Oxostearoyl-[acp] + CO2 + ACP  (cytosol)
   Genes: gva:HMPREF0424_1197

8. Beta-Ketoacyl-Acp Synthetase (rxn38490_c), EC 2.3.1.179, 2.3.1.180, 2.3.1.41
   Dodecanoyl-ACP + Malonyl-acyl-carrierprotein- <=> CO2 + 3-oxotetradecanoyl-acp + ACP  (cytosol)
   Genes: gva:HMPREF0424_1197

9. 3-Oxo-Meristoyl-[Acyl-Carrier Protein] Reductase (rxn38492_c), EC 1.1.1.100, 2.3.1.85, 2.3.1.86
   HMA + NADP <=> 3-oxotetradecanoyl-acp + NADPH  (cytosol)
   Genes: gva:HMPREF0424_1197

10. 3-oxo-dodecanoyl-[acyl-carrier protein] synthase (rxn38487_c), EC 2.3.1.179, 2.3.1.180, 2.3.1.41
   Decanoyl-ACP + Malonyl-acyl-carrierprotein- <=> CO2 + 3-oxododecanoyl-acp + ACP  (cytosol)
   Genes: gva:HMPREF0424_1197

11. 3-Oxo-Dodecanoyl-[Acyl-Carrier Protein] Reductase (rxn38489_c), EC 1.1.1.100, 2.3.1.85, 2.3.1.86
   D-3-Hydroxydodecanoyl-[acp] + NADP <=> 3-oxododecanoyl-acp + NADPH  (cytosol)
   Genes: gva:HMPREF0424_1197

12. 3-oxo-decanoyl-[acyl-carrier protein] synthase (rxn38486_c), EC 2.3.1.179, 2.3.1.180, 2.3.1.41
   Octanoyl-ACP + Malonyl-acyl-carrierprotein- <=> 3-oxodecanoyl-acp + CO2 + ACP  (cytosol)
   Genes: gva:HMPREF0424_1197

13. (3R)-3-Hydroxydecanoyl-[acyl-carrier-protein]:NADP+ oxidoreductase (rxn31255_c), EC 1.1.1.100, 2.3.1.85, 2.3.1.86
   (R)-3-Hydroxydecanoyl-[acyl-carrier protein] + NADP <=> NADPH + H+ + 3-oxodecanoyl-acp  (cytosol)
   Genes: gva:HMPREF0424_1197

14. 3-oxoacyl-[acyl-carrier-protein] synthase III, beta-ketoacyl-ACP synthase III / 3-ketoacyl-acyl carrier protein synthase III (KAS III) (rxn31225_c), EC 2.3.1.179, 2.3.1.180, 2.3.1.38
   Acetyl-CoA + ACP <=> CoA + Acetyl-ACP  (cytosol)
   Genes: gva:HMPREF0424_1197

15. 3-oxo-hexanoyl-[acyl-carrier protein] synthase (rxn38482_c), EC 2.3.1.179, 2.3.1.180, 2.3.1.41
   Butyryl-ACP + Malonyl-acyl-carrierprotein- <=> 3-Oxohexanoyl-[acp] + CO2 + ACP  (cytosol)
   Genes: gva:HMPREF0424_1197

16. 3-Hydroxyhexanoyl-[Acyl-Carrier Protein] Reductase (rxn38484_c), EC 1.1.1.100, 2.3.1.85, 2.3.1.86
   NADP + D-3-Hydroxyhexanoyl-[acp] <=> NADPH + 3-Oxohexanoyl-[acp]  (cytosol)
   Genes: gva:HMPREF0424_1197

17. 3-oxo-octanoyl-[acyl-carrier protein] synthase (rxn38485_c), EC 2.3.1.179, 2.3.1.180, 2.3.1.41
   H+ + Hexanoyl-ACP + Malonyl-acyl-carrierprotein- <=> CO2 + 3-oxooctanoyl-acp + ACP  (cytosol)
   Genes: gva:HMPREF0424_1197

18. (3R)-3-Hydroxyoctanoyl-[acyl-carrier-protein]:NADP+ oxidoreductase (rxn31256_c), EC 1.1.1.100, 2.3.1.85, 2.3.1.86
   (R)-3-Hydroxyoctanoyl-[acyl-carrier protein] + NADP <=> 3-oxooctanoyl-acp + NADPH + H+  (cytosol)
   Genes: gva:HMPREF0424_1197

19. Oleoyl-[Acyl-Carrier-Protein] Hydrolase (rxn31328_c), EC 2.3.1.85, 3.1.2.14
   H2O + hexadecanoyl-acp <=> Palmitate + ACP  (cytosol)

20. [Acyl-Carrier-Protein] Acetyltransferase (rxn05458_c)
   CoA + H+ + hexadecanoyl-acp <=> Palmitoyl-CoA + ACP  (cytosol)

21. Trans Dodec-2-Enoyl-[Acp] Reductase (rxn25749_c), EC 1.3.1.9, 2.3.1.86
   Dodecanoyl-ACP + NAD <=> (2E)-Dodecenoyl-[acp] + NADH + 2 H+  (cytosol)
   Genes: gva:HMPREF0424_1197

22. Fatty-Acid Synthase (rxn31325_c), EC 2.3.1.85, 2.3.1.86, 4.2.1.58
   D-3-Hydroxydodecanoyl-[acp] <=> H2O + (2E)-Dodecenoyl-[acp]  (cytosol)
   Genes: gva:HMPREF0424_1197

23. 2enoyl-acp reductase (c10:0) (rxn31272_c), EC 1.3.1.9, 2.3.1.86
   Decanoyl-ACP + NAD <=> (2E)-Decenoyl-[acp] + NADH + 2 H+  (cytosol)
   Genes: gva:HMPREF0424_1197

24. Fatty-Acid Synthase (rxn31324_c), EC 2.3.1.85, 2.3.1.86, 4.2.1.58
   (R)-3-Hydroxydecanoyl-[acyl-carrier protein] <=> H2O + H+ + (2E)-Decenoyl-[acp]  (cytosol)
   Genes: gva:HMPREF0424_1197

25. Fatty-Acid Synthase (rxn31323_c), EC 2.3.1.85, 2.3.1.86, 4.2.1.58
   (R)-3-Hydroxyoctanoyl-[acyl-carrier protein] <=> (2E)-Octenoyl-[acp] + H2O  (cytosol)
   Genes: gva:HMPREF0424_1197

26. Trans Oct-2-Enoyl-[Acp] Reductase (rxn25746_c), EC 1.3.1.9, 2.3.1.86
   Octanoyl-ACP + NAD <=> NADH + H+ + (2E)-Octenoyl-[acp]  (cytosol)
   Genes: gva:HMPREF0424_1197

27. Fatty-Acid Synthase (rxn31326_c), EC 2.3.1.85, 2.3.1.86, 4.2.1.59
   HMA <=> (2E)-Tetradecenoyl-[acp] + H2O  (cytosol)
   Genes: gva:HMPREF0424_1197

28. C-acyltransferase(decarboxylating, oxoacyl- and enoyl-reducing) (rxn31275_c), EC 1.3.1.9, 2.3.1.86
   NAD + Myristoyl-ACP <=> NADH + 2 H+ + (2E)-Tetradecenoyl-[acp]  (cytosol)
   Genes: gva:HMPREF0424_1197

29. 2enoyl-acp reductase (c16:0) (rxn31277_c), EC 1.3.1.9, 2.3.1.86
   NAD + hexadecanoyl-acp <=> (2E)-Hexadecenoyl-[acp] + NADH + H+  (cytosol)
   Genes: gva:HMPREF0424_1197

30. Fatty-Acid Synthase (rxn31327_c), EC 2.3.1.85, 2.3.1.86, 4.2.1.61
   2 H+ + R-3-hydroxypalmitoyl-acyl-carrierprotein- <=> H2O + (2E)-Hexadecenoyl-[acp]  (cytosol)
   Genes: gva:HMPREF0424_1197

31. Trans Hex-2-Enoyl-[Acp]-Reductase (rxn25745_c), EC 1.3.1.9, 2.3.1.86
   Hexanoyl-ACP + NAD <=> (2E)-Hexenoyl-[acp] + NADH + H+  (cytosol)
   Genes: gva:HMPREF0424_1197

32. Fatty-Acid Synthase (rxn31322_c), EC 2.3.1.85, 2.3.1.86, 4.2.1.58
   D-3-Hydroxyhexanoyl-[acp] <=> H2O + (2E)-Hexenoyl-[acp]  (cytosol)
   Genes: gva:HMPREF0424_1197

33. 2enoyl-acp reductase (c4:0) (rxn31253_c), EC 1.3.1.9, 2.3.1.86
   Butyryl-ACP + NAD <=> But-2-enoyl-[acyl-carrier protein] + NADH + 2 H+  (cytosol)
   Genes: gva:HMPREF0424_1197

34. Crotonoyl-[Acyl-Carrier-Protein] Hydratase (rxn31321_c), EC 4.2.1.58
   (R)-3-Hydroxybutanoyl-[acyl-carrier protein] <=> H2O + But-2-enoyl-[acyl-carrier protein]  (cytosol)
   Genes: gva:HMPREF0424_1197

Genes: gva:HMPREF0424_1199, gva:HMPREF0424_1197